Heme biosynthesis in Desulfovibrio desulfuricans IC1

Genome GCF_017815575.1 (Thermodesulfobacteriota); 9 of 14 orthologous groups present.

- GlnS, Glutamyl-tRNA synthetase (COG0008; EC 6.1.1.17): J8J02_RS01305 (WP_027181010.1, 577 aa), J8J02_RS01540 (WP_027180616.1, 463 aa), J8J02_RS05760 (WP_022657490.1, 329 aa)
- HemA, Glutamyl-tRNA reductase (COG0373; EC 1.2.1.70): J8J02_RS09325 (WP_209817638.1, 430 aa)
- HemL, Glutamate-1-semialdehyde aminotransferase (COG0001; EC 5.4.3.8): J8J02_RS12995 (WP_209818160.1, 423 aa)
- HemB, Delta-aminolevulinic acid dehydratase (porphobilinogen synthase) (COG0113; EC 4.2.1.24): J8J02_RS13520 (WP_022659709.1, 328 aa)
- HemC, Porphobilinogen deaminase (COG0181; EC 2.5.1.61): J8J02_RS07855 (WP_209817360.1, 309 aa)
- HemD, Uroporphyrinogen-III synthase (COG1587; EC 4.2.1.75): J8J02_RS00040 (WP_022659080.1, 505 aa)
- HemN, Coproporphyrinogen III oxidase, SAM-dependent (COG0635; EC 1.3.98.3): J8J02_RS00050 (WP_022659082.1, 429 aa)
- FldA, Protoporphyrinogen IX dehydrogenase (menaquionone) (COG0716; EC 1.3.5.3): J8J02_RS01970 (WP_022657678.1, 193 aa), J8J02_RS09065 (WP_022658632.1, 169 aa), J8J02_RS12130 (WP_022659487.1, 148 aa), J8J02_RS12550 (WP_245170785.1, 223 aa)
- CysG2, Siroheme synthase (precorrin-2 oxidase/ferrochelatase domain) (COG1648; EC 1.3.1.76): J8J02_RS09315 (WP_209817635.1, 235 aa)
Not found in this genome: HemE (COG0407), HemF (COG0408), HemY (COG1232), HemJ (COG1981), HemH (COG0276)
